Cell cycle organisation > mitosis and meiosis > chromosome segregation > centromere assembly and maintenance
Punica granatum, MapMan bin assignment (PLAZA 5.0)

Identifier: 13.3.2.2
Parent bin: Cell cycle organisation > mitosis and meiosis > chromosome segregation
Child terms with annotated genes: Cell cycle organisation > mitosis and meiosis > chromosome segregation > centromere assembly and maintenance > chromosome passenger complex (CPC) (3); Cell cycle organisation > mitosis and meiosis > chromosome segregation > centromere assembly and maintenance > centromere maintenance factor (GIP) (1); Cell cycle organisation > mitosis and meiosis > chromosome segregation > centromere assembly and maintenance > histone H3 variant (CENH3) (1); Cell cycle organisation > mitosis and meiosis > chromosome segregation > centromere assembly and maintenance > CENH3-recruitment factor (KNL2/Mis18) (1)

Cell cycle organisation > mitosis and meiosis > chromosome segregation > centromere assembly and maintenance > chromosome passenger complex (CPC) (3):
PGR004G1100, PGR031G0566, PGR083G2228

Cell cycle organisation > mitosis and meiosis > chromosome segregation > centromere assembly and maintenance > centromere maintenance factor (GIP) (1):
- PGR142G2854

Cell cycle organisation > mitosis and meiosis > chromosome segregation > centromere assembly and maintenance > histone H3 variant (CENH3) (1):
PGR042G1839

Cell cycle organisation > mitosis and meiosis > chromosome segregation > centromere assembly and maintenance > CENH3-recruitment factor (KNL2/Mis18) (1):
- PGR004G2807
